# Amino acid metabolism > biosynthesis > glutamate family > glutamate-derived amino acids > gamma-aminobutyrate (GABA)

Organism: Allium sativum
Source: MapMan bin assignment (PLAZA 5.0)

Amino acid metabolism > biosynthesis > glutamate family > glutamate-derived amino acids > gamma-aminobutyrate (GABA) > glutamate decarboxylase (2):
Asa4G03588, Asa6G04895

Identifier: 4.1.1.1.3
Parent bin: Amino acid metabolism > biosynthesis > glutamate family > glutamate-derived amino acids
Child terms with annotated genes: Amino acid metabolism > biosynthesis > glutamate family > glutamate-derived amino acids > gamma-aminobutyrate (GABA) > glutamate decarboxylase (2)
